Pathway: Lysine degradation - Exiguobacterium antarcticum
KEGG pathway ean00310
Organism: Exiguobacterium antarcticum (Prokaryotes > Bacteria > Bacilli > Exiguobacterium)
Derived from the reference map by orthology, which does not show that the pathway is active here.
Class: Metabolism > Amino acid metabolism

[Reactions]
5-Oxopentanoate <=> Glutarate. 5-Oxopentanoate + NAD+ + H2O <=> Glutarate + NADH + H+ (R02401, EC 1.2.1.20). Catalysed by succinate-semialdehyde dehydrogenase / glutarate-semialdehyde dehydrogenase: adhA (Eab7_1365), Eab7_0248.
Acetoacetyl-CoA => Acetyl-CoA. 2 Acetyl-CoA <=> CoA + Acetoacetyl-CoA (R00238, EC 2.3.1.9). Catalysed by acetyl-CoA C-acetyltransferase: Eab7_1131.
[Dihydrolipoyllysine-residue succinyltransferase] S-glutaryldihydrolipoyllysine => Glutaryl-CoA. Glutaryl-CoA + Enzyme N6-(dihydrolipoyl)lysine <=> CoA + [Dihydrolipoyllysine-residue succinyltransferase] S-glutaryldihydrolipoyllysine (R02571, EC 2.3.1.61). Catalysed by 2-oxoglutarate dehydrogenase E2 component (dihydrolipoamide succinyltransferase): odhB (Eab7_1564).
Enzyme N6-(dihydrolipoyl)lysine => Enzyme N6-(lipoyl)lysine. Enzyme N6-(dihydrolipoyl)lysine + NAD+ <=> Enzyme N6-(lipoyl)lysine + NADH + H+ (R07618, EC 1.8.1.4). Catalysed by dihydrolipoyl dehydrogenase: Eab7_0888, Eab7_1857, pdhD (Eab7_0358).
4-Trimethylammoniobutanal => 4-Trimethylammoniobutanoate. 4-Trimethylammoniobutanal + NAD+ + H2O <=> 4-Trimethylammoniobutanoate + NADH + H+ (R03283, EC 1.2.1.3). Catalysed by aldehyde dehydrogenase (NAD+): Eab7_0565, dhaS (Eab7_0371).
